CDP-diacylglycerol biosynthesis in Massarina eburnea CBS 473.64

Class: Phospholipid metabolism. Proteins placed by automatic annotation (unreviewed entries).

Sub-pathway: CDP-diacylglycerol from sn-glycerol 3-phosphate
Step 3 of 3: phosphatidate cytidylyltransferase (EC 2.7.7.41). Genes: P280DRAFT_470305 (A0A6A6RVV4)
  a 1,2-diacyl-sn-glycero-3-phosphate + CTP + H(+) = a CDP-1,2-diacyl-sn-glycerol + diphosphate [RHEA:16229]

Not placed at a step:
Other members. Genes: P280DRAFT_505917 (A0A6A6S3N7)
